EMBL GEMs Sphaerobacter thermophilus DSM 20745: Cysteine Metabolism
Organism: Sphaerobacter thermophilus DSM 20745
12 reactions and 11 genes.
The model file names no subsystems; reactions are grouped by the subsystem or pathway that their identifiers have in BiGG, VMH, KEGG or MetaCyc, so a group may be only a fragment of its pathway.

1. Alanyl aminopeptidase (cys-gly) (AMPTASECG), EC 3.4.13.18
   Cys-Gly + H2O => L-Cysteine + Glycine  (cytosol)
   Genes: WP_052295246.1

2. Cysteine Desulfhydrase (CYSDS), EC 4.4.1.8
   L-Cysteine + H2O => Hydrogen sulfide + Ammonium + Pyruvate  (cytosol)
   Genes: WP_012870613.1

3. Cysteine synthase (CYSS), EC 2.5.1.65
   O-Acetyl-L-serine + Hydrogen sulfide => Acetate + L-Cysteine + H+  (cytosol)
   Genes: WP_012871104.1 or WP_052295276.1

4. Cysteine desulfurase (CYSDSF)
   L-Cysteine => L-Alanine + Sulfur  (cytosol)
   Genes: WP_052295246.1

5. Cysteine transaminase (CYSTA), EC 2.6.1.3
   2-Oxoglutarate + L-Cysteine <=> L-Glutamate + Mercaptopyruvate  (cytosol)
   Genes: WP_012872692.1

6. Sulfate adenyltransferase (SADT2), EC 2.7.7.4
   ATP + GTP + H2O + Sulfate => Adenosine 5'-phosphosulfate + GDP + Phosphate + Diphosphate  (cytosol)
   Genes: WP_012872092.1

7. Adenylyl-sulfate kinase (ADSK), EC 2.7.1.25
   Adenosine 5'-phosphosulfate + ATP => ADP + H+ + 3'-Phosphoadenylyl sulfate  (cytosol)
   Genes: WP_012873889.1

8. Phosphoadenylyl-sulfate reductase (thioredoxin) (PAPSR), EC 1.8.4.8
   3'-Phosphoadenylyl sulfate + Reduced thioredoxin => 2 H+ + Adenosine 3',5'-bisphosphate + Sulfite + Oxidized thioredoxin  (cytosol)
   Genes: WP_012870635.1 or WP_012871947.1

9. 3',5'-bisphosphate nucleotidase (BPNT), EC 3.1.3.7
   H2O + Adenosine 3',5'-bisphosphate => AMP + Phosphate  (cytosol)

10. Sulfite reductase  NADPH2 (SULR), EC 1.8.1.2
   5 H+ + 3 NADPH + Sulfite => 3 H2O + Hydrogen sulfide + 3 NADP+  (cytosol)

11. Serine O-acetyltransferase (SERAT), EC 2.3.1.30
   Acetyl-CoA + L-Serine <=> O-Acetyl-L-serine + CoA  (cytosol)
   Genes: WP_012871126.1

12. O-acetyl-L-serine sulfhydrylase (SLCYSS), EC 2.5.1.47
   O-Acetyl-L-serine + Thiosulfate => Acetate + S-Sulfo-L-cysteine  (cytosol)
   Genes: WP_012871032.1

Genes: WP_012873889.1, WP_052295246.1, WP_012870613.1, WP_012871104.1, WP_052295276.1, WP_012872692.1, WP_012870635.1, WP_012871947.1, WP_012872092.1, WP_012871126.1, WP_012871032.1